A KEGG organism pathway
Organism: Tympanuchus pallidicinctus (lesser prairie-chicken) (Eukaryotes > Animals > Birds > Galliformes)
The steps and any description are KEGG's general ones. This genome's genes are matched to them by orthology.

Reactions
Nicotinate D-ribonucleotide <=> Deamino-NAD+. ATP + Nicotinate D-ribonucleotide <=> Diphosphate + Deamino-NAD+ (R03005, EC 2.7.7.1, 2.7.7.18). Catalysed by nicotinamide mononucleotide adenylyltransferase: NMNAT2 (128072172), NMNAT3 (128082169), NMNAT1 (128084845).
Deamino-NAD+ => NAD+. ATP + Deamino-NAD+ + L-Glutamine + H2O <=> AMP + Diphosphate + NAD+ + L-Glutamate (R00257, EC 6.3.5.1). Catalysed by NAD+ synthase (glutamine-hydrolysing): NADSYN1 (128085610).
Nicotinate D-ribonucleotide <=> Nicotinate. Nicotinate D-ribonucleotide + Diphosphate + ADP + Orthophosphate <=> Nicotinate + 5-Phospho-alpha-D-ribose 1-diphosphate + ATP + H2O + H+ (R01724, EC 6.3.4.21). Catalysed by nicotinate phosphoribosyltransferase: NAPRT (128091614).
Nicotinate D-ribonucleotide => Nicotinate D-ribonucleoside. Nicotinate D-ribonucleotide + H2O <=> Nicotinate D-ribonucleoside + Orthophosphate (R03346, EC 3.1.3.5). Catalysed by 5'-nucleotidase: NT5C2 (128077758), NT5M (128079175), NT5C1B (128083502), 128086610, NT5C1A (128088371), 128090180; 5'-nucleotidase: NT5E (128090079).
Nicotinate D-ribonucleoside <=> Nicotinate. Nicotinate D-ribonucleoside + Orthophosphate <=> Nicotinate + alpha-D-Ribose 1-phosphate + H+ (R02295, EC 2.4.2.1). Catalysed by purine-nucleoside phosphorylase: PNP (128081801).
Nicotinate D-ribonucleoside => Nicotinate D-ribonucleotide. Nicotinate D-ribonucleotide + ADP <=> Nicotinate D-ribonucleoside + ATP (R03347, EC 2.7.1.173). Catalysed by nicotinamide/nicotinate riboside kinase: 128075566, NMRK1 (128089714), NMRK2 (128090340).
Deamino-NAD+ => Nicotinate D-ribonucleotide. Deamino-NAD+ + H2O <=> AMP + Nicotinate D-ribonucleotide (R03004, EC 3.6.1.22, 3.6.1.9). Catalysed by ectonucleotide pyrophosphatase/phosphodiesterase family member 1/3: ENPP1 (128074925), ENPP3 (128074929); NAD+ diphosphatase: NUDT13 (128077894), NUDT12 (128089502).
NAD+ => Nicotinamide. NAD+ + H2O <=> Nicotinamide + ADP-ribose (R00102, EC 3.2.2.6). Catalysed by ADP-ribosyl cyclase 1: 128080133; ADP-ribosyl cyclase 2: BST1 (128080300); NAD(+) hydrolase SARM1: SARM1 (128083682).
1-Methylnicotinamide => N1-Methyl-4-pyridone-5-carboxamide. 1-Methylnicotinamide + Oxygen + H2O <=> N1-Methyl-4-pyridone-5-carboxamide + Hydrogen peroxide + H+ (R04085, EC 1.2.3.1). Catalysed by aldehyde oxidase: 128077316, AOX1 (128077325).
1-Methylnicotinamide => N1-Methyl-2-pyridone-5-carboxamide. 1-Methylnicotinamide + Oxygen + H2O <=> N1-Methyl-2-pyridone-5-carboxamide + Hydrogen peroxide + H+ (R08408, EC 1.2.3.1). Catalysed by aldehyde oxidase: 128077316, AOX1.
NAD+ => Nicotinamide D-ribonucleotide. NAD+ + H2O <=> AMP + Nicotinamide D-ribonucleotide (R00103, EC 3.6.1.22, 3.6.1.9). Catalysed by ectonucleotide pyrophosphatase/phosphodiesterase family member 1/3: ENPP1, ENPP3; NAD+ diphosphatase: NUDT13, NUDT12.
Nicotinamide D-ribonucleotide <=> NAD+. ATP + Nicotinamide D-ribonucleotide <=> Diphosphate + NAD+ (R00137, EC 2.7.7.1, 2.7.7.18). Catalysed by nicotinamide mononucleotide adenylyltransferase: NMNAT2, NMNAT3, NMNAT1.
NAD+ => NADP+. ATP + NAD+ <=> ADP + NADP+ (R00104, EC 2.7.1.23). Catalysed by NAD+ kinase: NADK2 (128074558), NADK (128085022).
NADP+ => Nicotinamide. NADP+ + Nicotinate <=> Nicotinamide + Nicotinic acid adenine dinucleotide phosphate (R00119, EC 2.4.99.20). Catalysed by ADP-ribosyl cyclase 1: 128080133; ADP-ribosyl cyclase 2: BST1.
NAD+ => Nicotinamide. NAD+ + Histone N6-acetyl-L-lysine + H2O <=> Nicotinamide + Histone-L-lysine + O-Acetyl-ADP-ribose + H+ (R10633, EC 2.3.1.286). Catalysed by NAD-dependent protein deacetylase sirtuin 1: SIRT1 (128078110); NAD-dependent protein deacetylase sirtuin 2: SIRT2 (128073343); NAD-dependent protein deacetylase sirtuin 3: SIRT3 (128085622); NAD-dependent protein deacetylase/lipoamidase sirtuin 4: SIRT4 (128084077); NAD-dependent protein deacetylase sirtuin 5: SIRT5 (128087841); NAD-dependent protein deacetylase sirtuin 6: SIRT6 (128090450); NAD-dependent protein deacetylase sirtuin 7: SIRT7 (128083058).
NAD+ => Nicotinamide. NAD+ + Protein N6-acetyl-L-lysine + H2O <=> Nicotinamide + Protein lysine + O-Acetyl-ADP-ribose + H+ (R10634, EC 2.3.1.286). Catalysed by NAD-dependent protein deacetylase sirtuin 1: SIRT1; NAD-dependent protein deacetylase sirtuin 2: SIRT2; NAD-dependent protein deacetylase sirtuin 3: SIRT3; NAD-dependent protein deacetylase/lipoamidase sirtuin 4: SIRT4; NAD-dependent protein deacetylase sirtuin 5: SIRT5; NAD-dependent protein deacetylase sirtuin 6: SIRT6; NAD-dependent protein deacetylase sirtuin 7: SIRT7.
NAD+ <=> NADP+. NADPH + NAD+ + H+ <=> NADP+ + NADH + H+ (R13176, EC 7.1.1.1). Catalysed by proton-translocating NAD(P)+ transhydrogenase: NNT (128074463).
Nicotinamide D-ribonucleotide <=> Nicotinamide. Nicotinamide D-ribonucleotide + Diphosphate <=> Nicotinamide + 5-Phospho-alpha-D-ribose 1-diphosphate (R01271, EC 2.4.2.12). Catalysed by nicotinamide phosphoribosyltransferase: NAMPT (128079564).
Nicotinamide D-ribonucleotide => Nicotinamide-beta-riboside. Nicotinamide D-ribonucleotide + H2O <=> Nicotinamide-beta-riboside + Orthophosphate (R02323, EC 3.1.3.5). Catalysed by 5'-nucleotidase: NT5C2, NT5M, NT5C1B, 128086610, NT5C1A, 128090180; 5'-nucleotidase: NT5E.
Nicotinamide-beta-riboside <=> Nicotinamide. Nicotinamide-beta-riboside + Orthophosphate <=> Nicotinamide + alpha-D-Ribose 1-phosphate (R02294, EC 2.4.2.1). Catalysed by purine-nucleoside phosphorylase: PNP.
Nicotinamide-beta-riboside => Nicotinamide D-ribonucleotide. ATP + Nicotinamide-beta-riboside <=> ADP + Nicotinamide D-ribonucleotide (R02324, EC 2.7.1.22). Catalysed by nicotinamide/nicotinate riboside kinase: 128075566, NMRK1, NMRK2.

This pathway is Nicotinate and nicotinamide metabolism - Tympanuchus pallidicinctus (lesser prairie-chicken).
KEGG pathway tpai00760
Class: Metabolism > Metabolism of cofactors and vitamins
